A KEGG organism pathway
Organism: Dehalococcoides mccartyi BAV1 (Prokaryotes > Bacteria > Chloroflexota > Dehalococcoides)
The steps and any description are KEGG's general ones. This genome's genes are matched to them by orthology.

[Reaction sequence 1]
(1) D-Fructose 6-phosphate + D-Glyceraldehyde 3-phosphate <=> D-Erythrose 4-phosphate + D-Xylulose 5-phosphate (R01067, EC 2.2.1.1). Catalysed by transketolase: DehaBAV1_0616.
(2) D-Erythrose 4-phosphate + D-Fructose 6-phosphate <=> Sedoheptulose 7-phosphate + D-Glyceraldehyde 3-phosphate. Sedoheptulose 7-phosphate + D-Glyceraldehyde 3-phosphate <=> D-Erythrose 4-phosphate + D-Fructose 6-phosphate (R08575, EC 2.2.1.2). Catalysed by transaldolase: DehaBAV1_1216.
(3) Sedoheptulose 7-phosphate + D-Glyceraldehyde 3-phosphate <=> D-Ribose 5-phosphate + D-Xylulose 5-phosphate (R01641, EC 2.2.1.1). Catalysed by transketolase: DehaBAV1_0616.
(4) D-Xylulose 5-phosphate <=> D-Ribulose 5-phosphate. D-Ribulose 5-phosphate <=> D-Xylulose 5-phosphate (R01529, EC 5.1.3.1). Catalysed by ribulose-phosphate 3-epimerase: DehaBAV1_0614.
(5) D-Ribulose 5-phosphate <=> D-Ribose 5-phosphate. D-Ribose 5-phosphate <=> D-Ribulose 5-phosphate (R01056, EC 5.3.1.6). Catalysed by ribose 5-phosphate isomerase B: DehaBAV1_0615.

[Reaction sequence 2 (genes listed for only part of it)]
(1) beta-D-Glucose 6-phosphate => D-Glucono-1,5-lactone 6-phosphate. Reaction R02736 or R10907. No gene is listed for this step.
(2) D-Glucono-1,5-lactone 6-phosphate => 6-Phospho-D-gluconate. Reaction R02035. No gene is listed for this step.
(3) 6-Phospho-D-gluconate => D-Ribulose 5-phosphate. Reaction R01528 or R10221. No gene is listed for this step.
(4) D-Ribulose 5-phosphate <=> D-Xylulose 5-phosphate. Reaction R01529 (DehaBAV1_0614), as in step 4 of reaction sequence 1.
(5) From the product of step 3: D-Ribulose 5-phosphate <=> D-Ribose 5-phosphate. Reaction R01056 (DehaBAV1_0615), as in step 5 of reaction sequence 1.
(6) D-Ribose 5-phosphate + D-Xylulose 5-phosphate <=> Sedoheptulose 7-phosphate + D-Glyceraldehyde 3-phosphate. Reaction R01641 (DehaBAV1_0616), as in step 3 of reaction sequence 1.
(7) Sedoheptulose 7-phosphate + D-Glyceraldehyde 3-phosphate <=> D-Erythrose 4-phosphate + D-Fructose 6-phosphate. Reaction R08575 (DehaBAV1_1216), as in step 2 of reaction sequence 1.
(8) D-Erythrose 4-phosphate + D-Xylulose 5-phosphate <=> D-Fructose 6-phosphate + D-Glyceraldehyde 3-phosphate. Reaction R01067 (DehaBAV1_0616), as in step 1 of reaction sequence 1.
(9) D-Fructose 6-phosphate <=> alpha-D-Glucose 6-phosphate. alpha-D-Glucose 6-phosphate <=> D-Fructose 6-phosphate (R13199, EC 5.3.1.9). Catalysed by glucose/mannose-6-phosphate isomerase: DehaBAV1_0485.
(10) alpha-D-Glucose 6-phosphate <=> beta-D-Glucose 6-phosphate (R02739, EC 5.3.1.9). Catalysed by glucose/mannose-6-phosphate isomerase: DehaBAV1_0485.

[Further reactions]
  D-Fructose 6-phosphate => D-Fructose 1,6-bisphosphate. ATP + D-Fructose 6-phosphate <=> ADP + D-Fructose 1,6-bisphosphate (R00756, EC 2.7.1.11). Catalysed by 6-phosphofructokinase 2: DehaBAV1_1157.
  D-Fructose 1,6-bisphosphate <=> D-Glyceraldehyde 3-phosphate. D-Fructose 1,6-bisphosphate <=> Glycerone phosphate + D-Glyceraldehyde 3-phosphate (R01068, EC 4.1.2.13). Catalysed by fructose 1,6-bisphosphate aldolase/phosphatase: DehaBAV1_1034.
  D-Ribose 5-phosphate <=> 5-Phospho-alpha-D-ribose 1-diphosphate. ATP + D-Ribose 5-phosphate <=> AMP + 5-Phospho-alpha-D-ribose 1-diphosphate (R01049, EC 2.7.6.1). Catalysed by ribose-phosphate pyrophosphokinase: DehaBAV1_0412.
  D-Fructose 1,6-bisphosphate => D-Fructose 6-phosphate. D-Fructose 1,6-bisphosphate + H2O <=> D-Fructose 6-phosphate + Orthophosphate (R00762, EC 3.1.3.11). Catalysed by fructose 1,6-bisphosphate aldolase/phosphatase: DehaBAV1_1034.
  alpha-D-Glucose 6-phosphate <=> beta-D-Fructose 6-phosphate (R02740, EC 5.3.1.9). Catalysed by glucose/mannose-6-phosphate isomerase: DehaBAV1_0485.
  D-Ribose <=> D-Ribose 5-phosphate. ATP + D-Ribose <=> ADP + D-Ribose 5-phosphate (R01051, EC 2.7.1.15). Catalysed by ribokinase: DehaBAV1_0646.
  Deoxyribose <=> 2-Deoxy-D-ribose 5-phosphate. 2-Deoxy-D-ribose 5-phosphate + ADP <=> Deoxyribose + ATP (R02750, EC 2.7.1.15). Catalysed by ribokinase: DehaBAV1_0646.

[Compounds on the reference map, across all species]
Pyruvate; D-Glucose; D-Fructose 6-phosphate; D-Ribose 5-phosphate; D-Glyceraldehyde 3-phosphate; 5-Phospho-alpha-D-ribose 1-diphosphate; D-Ribose; 3-Phospho-D-glycerate; D-Glucono-1,5-lactone; D-Ribulose 5-phosphate; 2-Dehydro-3-deoxy-D-gluconate; beta-D-Glucose; D-Xylulose 5-phosphate; D-Gluconic acid; D-Glycerate; D-Erythrose 4-phosphate; 6-Phospho-D-gluconate; D-Fructose 1,6-bisphosphate; D-Glyceraldehyde; alpha-D-Ribose 1-phosphate; 2-Phospho-D-glycerate; alpha-D-Glucose 6-phosphate; 2-Deoxy-D-ribose 1-phosphate; 2-Deoxy-D-ribose 5-phosphate; D-Ribose 1,5-bisphosphate; beta-D-Glucose 6-phosphate; D-Ribulose 1,5-bisphosphate; 6-Phospho-2-dehydro-D-gluconate; D-Glucono-1,5-lactone 6-phosphate; Deoxyribose; Sedoheptulose; 2-Amino-2-deoxy-D-gluconate; 2-Dehydro-3-deoxy-6-phospho-D-gluconate; Sedoheptulose 7-phosphate; D-arabino-Hex-3-ulose 6-phosphate; 2-Keto-D-gluconic acid; D-Glucosaminate-6-phosphate

The pathway described above: Pentose phosphate pathway - Dehalococcoides mccartyi BAV1
KEGG pathway deb00030
Class: Metabolism > Carbohydrate metabolism

The pentose phosphate pathway is a process of glucose turnover that produces NADPH as reducing equivalents and pentoses as essential parts of nucleotides. There are two different phases in the pathway. One is irreversible oxidative phase in which glucose-6P is converted to ribulose-5P by oxidative decarboxylation, and NADPH is generated. The other is reversible non-oxidative phase in which phosphorylated sugars are interconverted to generate xylulose-5P, ribulose-5P, and ribose-5P. Phosphoribosyl pyrophosphate (PRPP) formed from ribose-5P is an activated compound used in the biosynthesis of histidine and purine/pyrimidine nucleotides. This pathway map also shows the Entner-Doudoroff pathway where 6-P-gluconate is dehydrated and then cleaved into pyruvate and glyceraldehyde-3P.

[Modules complete in this genome]
  PRPP biosynthesis, ribose-5P => PRPP (M00005)
  Pentose phosphate pathway, non-oxidative phase, fructose-6P => ribose-5P (M00007)

[Related pathways]
  Glycolysis / Gluconeogenesis; Pentose and glucuronate interconversions; Galactose metabolism; Purine metabolism; Pyrimidine metabolism; Histidine metabolism; Glyoxylate and dicarboxylate metabolism; Vitamin B6 metabolism
